Carbon fixation in photosynthetic organisms - Paenibacillus vortex
KEGG pathway pvo00710
Organism: Paenibacillus vortex (Prokaryotes > Bacteria > Bacilli > Paenibacillus)
Projected from a reference pathway through KEGG orthologs, so not all of it need apply to this organism.
Class: Metabolism > Energy metabolism

CAM (Crassulacean acid metabolism), dark (module M00168, complete in this genome):
1) Phosphoenolpyruvate + CO2 => Oxaloacetate. Orthophosphate + Oxaloacetate <=> H2O + Phosphoenolpyruvate + CO2 (R00345, EC 4.1.1.31). Catalysed by phosphoenolpyruvate carboxylase: PVOR_30893.
2) Oxaloacetate => (S)-Malate. (S)-Malate + NAD+ <=> Oxaloacetate + NADH + H+ (R00342, EC 1.1.1.37). Catalysed by malate dehydrogenase: PVOR_26458.

Reductive pentose phosphate cycle (Calvin cycle) (module M00165, partly present):
1) CO2 + D-Ribulose 1,5-bisphosphate => 3-Phospho-D-glycerate. Reaction R00024. No gene is listed for this step.
2) 3-Phospho-D-glycerate => 3-Phospho-D-glyceroyl phosphate. ATP + 3-Phospho-D-glycerate <=> ADP + 3-Phospho-D-glyceroyl phosphate (R01512, EC 2.7.2.3). Catalysed by phosphoglycerate kinase: PVOR_03230.
3) 3-Phospho-D-glyceroyl phosphate => D-Glyceraldehyde 3-phosphate. D-Glyceraldehyde 3-phosphate + Orthophosphate + NAD+ <=> 3-Phospho-D-glyceroyl phosphate + NADH + H+ (R01061, EC 1.2.1.12, 1.2.1.59). Catalysed by glyceraldehyde 3-phosphate dehydrogenase (phosphorylating): PVOR_03225; glyceraldehyde-3-phosphate dehydrogenase (NAD(P)+) (phosphorylating): PVOR_26103. Alternatively: D-Glyceraldehyde 3-phosphate + Orthophosphate + NADP+ <=> 3-Phospho-D-glyceroyl phosphate + NADPH + H+ (R01063, EC 1.2.1.59). Catalysed by glyceraldehyde-3-phosphate dehydrogenase (NAD(P)+) (phosphorylating): PVOR_26103.
4) D-Glyceraldehyde 3-phosphate <=> Glycerone phosphate (R01015, EC 5.3.1.1). Catalysed by triosephosphate isomerase (TIM): PVOR_03235.
5) D-Glyceraldehyde 3-phosphate + Glycerone phosphate => D-Fructose 1,6-bisphosphate. D-Fructose 1,6-bisphosphate <=> Glycerone phosphate + D-Glyceraldehyde 3-phosphate (R01068, EC 4.1.2.13). Catalysed by fructose-bisphosphate aldolase, class II: PVOR_02761.
6) D-Fructose 1,6-bisphosphate => D-Fructose 6-phosphate. D-Fructose 1,6-bisphosphate + H2O <=> D-Fructose 6-phosphate + Orthophosphate (R00762, EC 3.1.3.11). Catalysed by fructose-1,6-bisphosphatase II: glpX (PVOR_27130).
7) D-Fructose 6-phosphate + D-Glyceraldehyde 3-phosphate <=> D-Erythrose 4-phosphate + D-Xylulose 5-phosphate (R01067, EC 2.2.1.1). Catalysed by transketolase: PVOR_28034.
8) D-Erythrose 4-phosphate + Glycerone phosphate => Sedoheptulose 1,7-bisphosphate. Sedoheptulose 1,7-bisphosphate <=> Glycerone phosphate + D-Erythrose 4-phosphate (R01829, EC 4.1.2.13). Catalysed by fructose-bisphosphate aldolase, class II: PVOR_02761.
9) From the product of step 7: D-Erythrose 4-phosphate + D-Fructose 6-phosphate => Sedoheptulose 7-phosphate + D-Glyceraldehyde 3-phosphate. Reaction R08575. No gene is listed for this step.
10) From the product of step 8: Sedoheptulose 1,7-bisphosphate => Sedoheptulose 7-phosphate. Reaction R01845. No gene is listed for this step.
11) Sedoheptulose 7-phosphate + D-Glyceraldehyde 3-phosphate <=> D-Ribose 5-phosphate + D-Xylulose 5-phosphate (R01641, EC 2.2.1.1). Catalysed by transketolase: PVOR_28034.
12) D-Ribose 5-phosphate <=> D-Ribulose 5-phosphate (R01056, EC 5.3.1.6). Catalysed by ribose 5-phosphate isomerase A: PVOR_23139; ribose 5-phosphate isomerase B: PVOR_32056.
13) From the product of step 11: D-Xylulose 5-phosphate => D-Ribulose 5-phosphate. D-Ribulose 5-phosphate <=> D-Xylulose 5-phosphate (R01529, EC 5.1.3.1). Catalysed by ribulose-phosphate 3-epimerase: PVOR_12220.
14) D-Ribulose 5-phosphate => D-Ribulose 1,5-bisphosphate. Reaction R01523. No gene is listed for this step.

Further reactions:
  Oxaloacetate => Phosphoenolpyruvate. ATP + Oxaloacetate <=> ADP + Phosphoenolpyruvate + CO2 (R00341, EC 4.1.1.49). Catalysed by phosphoenolpyruvate carboxykinase (ATP): PVOR_26093.

Modules complete in this genome:
  CAM (Crassulacean acid metabolism), dark (M00168)
